# Histidine metabolism - Thermodesulfobacterium commune
KEGG pathway tcm00340
Organism: Thermodesulfobacterium commune (Prokaryotes > Bacteria > Thermodesulfobacteriota > Thermodesulfobacterium)
Genes are placed on KEGG's reference pathway by orthology. The organism may not use every step.
Class: Metabolism > Amino acid metabolism

Histidine biosynthesis, PRPP => histidine (module M00026, partly present)
1. 5-Phospho-alpha-D-ribose 1-diphosphate <=> 1-(5-Phospho-D-ribosyl)-ATP. 1-(5-Phospho-D-ribosyl)-ATP + Diphosphate <=> ATP + 5-Phospho-alpha-D-ribose 1-diphosphate (R01071, EC 2.4.2.17). Catalysed by ATP phosphoribosyltransferase: HL41_04045.
2. 1-(5-Phospho-D-ribosyl)-ATP => Phosphoribosyl-AMP. Reaction R04035. No gene is listed for this step.
3. Phosphoribosyl-AMP => 5-(5-Phospho-D-ribosylaminoformimino)-1-(5-phosphoribosyl)-imidazole-4-carboxamide. Reaction R04037. No gene is listed for this step.
4. 5-(5-Phospho-D-ribosylaminoformimino)-1-(5-phosphoribosyl)-imidazole-4-carboxamide => N-(5'-Phospho-D-1'-ribulosylformimino)-5-amino-1-(5''-phospho-D-ribosyl)-4-imidazolecarboxamide. Reaction R04640. No gene is listed for this step.
5. N-(5'-Phospho-D-1'-ribulosylformimino)-5-amino-1-(5''-phospho-D-ribosyl)-4-imidazolecarboxamide => D-erythro-1-(Imidazol-4-yl)glycerol 3-phosphate. N-(5'-Phospho-D-1'-ribulosylformimino)-5-amino-1-(5''-phospho-D-ribosyl)-4-imidazolecarboxamide + L-Glutamine <=> D-erythro-1-(Imidazol-4-yl)glycerol 3-phosphate + 1-(5'-Phosphoribosyl)-5-amino-4-imidazolecarboxamide + L-Glutamate (R04558, EC 4.3.2.10). Catalysed by imidazole glycerol-phosphate synthase subunit HisF: HL41_03530; imidazole glycerol-phosphate synthase subunit HisH: HL41_01330.
6. D-erythro-1-(Imidazol-4-yl)glycerol 3-phosphate => 3-(Imidazol-4-yl)-2-oxopropyl phosphate. D-erythro-1-(Imidazol-4-yl)glycerol 3-phosphate <=> 3-(Imidazol-4-yl)-2-oxopropyl phosphate + H2O (R03457, EC 4.2.1.19). Catalysed by imidazoleglycerol-phosphate dehydratase: HL41_05610.
7. 3-(Imidazol-4-yl)-2-oxopropyl phosphate <=> L-Histidinol phosphate. L-Histidinol phosphate + 2-Oxoglutarate <=> 3-(Imidazol-4-yl)-2-oxopropyl phosphate + L-Glutamate (R03243, EC 2.6.1.9). Catalysed by histidinol-phosphate aminotransferase: HL41_02880.
8. L-Histidinol phosphate => L-Histidinol. Reaction R03013. No gene is listed for this step.
9. L-Histidinol => L-Histidinal. L-Histidinol + NAD+ <=> L-Histidinal + NADH + H+ (R03012, EC 1.1.1.23). Catalysed by histidinol dehydrogenase: HL41_03660.
10. L-Histidinal => L-Histidine. L-Histidinal + H2O + NAD+ <=> L-Histidine + NADH + H+ (R01163, EC 1.1.1.23). Catalysed by histidinol dehydrogenase: HL41_03660.
